Organism: Oryza sativa ssp. indica
Source: MapMan bin assignment (PLAZA 5.0)

Genes assigned to this bin (1):
- OsR498G0611861000.01

MapMan bin: Cytoskeleton organisation > plastid movement > accessory motility factor (KAC)
Identifier: 20.5.2
Parent bin: Cytoskeleton organisation > plastid movement
